Organism: Rattus norvegicus (translated from human by orthology)
Evidence: text mining, prediction, high-throughput screens or automatic expansion of pathway diagrams; not curated as such by hand

Text-mined or predicted regulation:
1. Transcription factors without a cited paper, each regulates transcription of [this gene product]: A0A8I5ZMQ8 [ARACNe-GTEx, PAZAR, DoRothEA confidence D]; Creb1 [RegNetwork, TRED, DoRothEA confidence D]; E2f4, Ets1, Fos, Foxa1, Gata3, Tfap2c [PAZAR, DoRothEA confidence D]; Gata2 [ENCODE-proximal, PAZAR, DoRothEA confidence D]; Gtf2b [ENCODE-proximal]; Lef1 [ReMap, DoRothEA confidence D]; Nfkb1 [ARACNe-GTEx, RegNetwork, TRED, DoRothEA confidence D]
2. Phosphorylation at Ser18 by Csnk2b [Reactome]
3. Phosphorylation at Thr19 by Csnk2b [Reactome]
4. Phosphorylation at Ser20 by Csnk2b [Reactome]
5. Phosphorylation at Ser25 by Csnk2b [Reactome]

Target: Pdcl
Identifier: Q63737
Protein name: Phosducin-like protein